Pathway: Circadian rhythm - plant - Apium graveolens (celery)
KEGG pathway agrv04712
Organism: Apium graveolens (celery) (Eukaryotes > Plants > Eudicots > Parsley family)
Derived from the reference map by orthology, which does not show that the pathway is active here.
Only part of this genome's gene assignments is listed here.
Class: Organismal Systems > Environmental adaptation

The circadian system is an endogenous rhythm with the period of about 24 hours to provide temporal organization of biological activity. In Arabidopsis the circadian oscillator at the core of this system is composed of the interlocked feedback loop formed by the major transcriptional factors CCA1 (circadian clock associated), LHY (late elongated hypocotyl) and TOC1 (timing of cab), a pseudo response regulator (PRR). The morning-expressed CCA1/LHY Myb transcription factors suppress TOC1 expression by binding to its promoter. Moreover, CCA1/LHY activates the expression of PRR7/9 in the morning and then PRR7/9 repress the transcription of CCA1/LHY during the rest of the day. By contrast, the evening-expressed TOC1 activates the expression of CCA1/LHY.

## Interactions and regulation (reference wiring, genes placed by orthology)
- 141717735 [TOC1] inhibits 141677243 [TCP21]/141724791 [TCP21].
- The complex of 141677856 [RFWD2] + 141667494 [SPA1_2] inhibits 141675286 [HY5] by ubiquitination.

## Genes
- 141671279: chalcone synthase 9-like [K00660; EC 2.3.1.74]
- 141677856: E3 ubiquitin-protein ligase COP1-like [K10143; EC 2.3.2.27]
- 141677223: flavin-binding kelch repeat F-box protein 1 [K12116]
- 141682781: protein EARLY FLOWERING 3 [K12125]
- 141665372: phytochrome-interacting factor 3 [K12126]
- 141717735: pseudo-response regulator 1 [K12127]
- 141677243: transcription factor TCP7-like [K16221]
- 141724791: transcription factor TCP7-like [K16221]
- 141667494: protein suppressor of PHYA-105 1 and protein SPA1-related 2 [K16240]
- 141675286: transcription factor HY5 [K16241]
